One subsystem of Gemmobacter-aquarius (paromita98/RECONSTRUCTION-OF-GENOME-SCALE-METABOLIC-MODEL), a genome-scale metabolic model of Paragemmobacter aquarius: 8 reactions and 6 genes.

1. chorismate pyruvate-lyase (amino-accepting; anthranilate-forming), EC 4.1.3.27
   NH3 + Chorismate -> H2O + H+ + Pyruvate + Anthranilate  (cytosol)
   Genes: NZ_CP028918_1_1537435_1536854 and NZ_CP028918_1_1540438_1539020
   KEGG R00985; MetaNetX MNXR95844

2. N-(5-Phospho-D-ribosyl)anthranilate:pyrophosphate phosphoribosyl-transferase, EC 2.4.2.18
   PRPP + Anthranilate -> PPi + H+ + N-5-phosphoribosyl-anthranilate  (cytosol)
   Genes: NZ_CP028918_1_1536833_1536048
   KEGG R01073; MetaNetX MNXR95842

3. N-(5-Phospho-beta-D-ribosyl)anthranilate ketol-isomerase, EC 5.3.1.24
   N-5-phosphoribosyl-anthranilate <-> 1-(2-carboxyphenylamino)-1-deoxyribulose 5-phosphate  (cytosol)
   KEGG R03509; MetaNetX MNXR103156

4. 1-(2-Carboxyphenylamino)-1-deoxy-D-ribulose-5-phosphate carboxy-lyase(cyclizing), EC 4.1.1.48
   H+ + 1-(2-carboxyphenylamino)-1-deoxyribulose 5-phosphate -> H2O + CO2 + Indoleglycerol phosphate  (cytosol)
   Genes: NZ_CP028918_1_1535792_1535010
   KEGG R03508; MetaNetX MNXR100814

5. (1S,2R)-1-C-(indol-3-yl)glycerol 3-phosphate D-glyceraldehyde-3-phosphate-lyase, EC 4.2.1.20
   Indoleglycerol phosphate <-> indol + Glyceraldehyde3-phosphate  (cytosol)
   Genes: NZ_CP028918_1_3203056_3203805 and NZ_CP028918_1_647170_648399
   KEGG R02340; MetaNetX MNXR99889

6. L-serine hydro-lyase (adding indole; L-tryptophan-forming), EC 4.2.1.20
   L-Serine + indol -> H2O + L-Tryptophan  (cytosol)
   Genes: NZ_CP028918_1_3203056_3203805 and NZ_CP028918_1_647170_648399
   KEGG R00674; MetaNetX MNXR104946

7. L-serine hydro-lyase [adding 1-C-(indol-3-yl)glycerol 3-phosphate; L-tryptophan and glyceraldehyde-3-phosphate-forming], EC 4.2.1.20
   L-Serine + Indoleglycerol phosphate -> H2O + L-Tryptophan + Glyceraldehyde3-phosphate  (cytosol)
   Genes: NZ_CP028918_1_3203056_3203805 and NZ_CP028918_1_647170_648399
   KEGG R02722; MetaNetX MNXR104343

8. Chorismate pyruvate-lyase (amino-accepting), EC 4.1.3.27
   L-Glutamine + Chorismate -> H+ + Pyruvate + L-Glutamate + Anthranilate  (cytosol)
   Genes: NZ_CP028918_1_1537435_1536854 and NZ_CP028918_1_1540438_1539020
   KEGG R00986; MetaNetX MNXR95843

Subsystem: TRPSYN-PWY2